IMP biosynthesis via de novo pathway in Lonepinella koalarum

Class: Purine metabolism. Proteins placed by automatic annotation (unreviewed entries).

Sub-pathway: IMP from 5-formamido-1-(5-phospho-D-ribosyl)imidazole-4-carboxamide
Step 1 of 1: IMP cyclohydrolase (EC 3.5.4.10); phosphoribosylaminoimidazolecarboxamide formyltransferase (EC 2.1.2.3). Genes: purH (EV692_0782, A0A4R1KYD0)
  IMP + H2O = 5-formamido-1-(5-phospho-D-ribosyl)imidazole-4-carboxamide [RHEA:18445]
  (6R)-10-formyltetrahydrofolate + 5-amino-1-(5-phospho-beta-D-ribosyl)imidazole-4-carboxamide = 5-formamido-1-(5-phospho-D-ribosyl)imidazole-4-carboxamide + (6S)-5,6,7,8-tetrahydrofolate [RHEA:22192]

Sub-pathway: N(1)-(5-phospho-D-ribosyl)glycinamide from 5-phospho-alpha-D-ribose 1-diphosphate
Step 1 of 2: amidophosphoribosyltransferase (EC 2.4.2.14). Genes: purF (EV692_1843, A0A4R1KUB5)
  5-phospho-beta-D-ribosylamine + L-glutamate + diphosphate = 5-phospho-alpha-D-ribose 1-diphosphate + L-glutamine + H2O [RHEA:14905]
Step 2 of 2: phosphoribosylamine--glycine ligase (EC 6.3.4.13). Genes: purD (EV692_0780, A0A4R1KYJ1)
  5-phospho-beta-D-ribosylamine + glycine + ATP = N(1)-(5-phospho-beta-D-ribosyl)glycinamide + ADP + phosphate + H(+) [RHEA:17453]

Sub-pathway: N(2)-formyl-N(1)-(5-phospho-D-ribosyl)glycinamide from N(1)-(5-phospho-D-ribosyl)glycinamide (10-formyl THF route)
Step 1 of 1: phosphoribosylglycinamide formyltransferase 1 (EC 2.1.2.2). Genes: purN (EV692_1234, A0A4R1KXA7)
  N(1)-(5-phospho-beta-D-ribosyl)glycinamide + (6R)-10-formyltetrahydrofolate = N(2)-formyl-N(1)-(5-phospho-beta-D-ribosyl)glycinamide + (6S)-5,6,7,8-tetrahydrofolate + H(+) [RHEA:15053]

Sub-pathway: N(2)-formyl-N(1)-(5-phospho-D-ribosyl)glycinamide from N(1)-(5-phospho-D-ribosyl)glycinamide (formate route)
Step 1 of 1: phosphoribosylglycinamide formyltransferase 2 (EC 6.3.1.21). Genes: purT (EV692_0014, A0A4R1L249)
  N(1)-(5-phospho-beta-D-ribosyl)glycinamide + formate + ATP = N(2)-formyl-N(1)-(5-phospho-beta-D-ribosyl)glycinamide + ADP + phosphate + H(+) [RHEA:24829]

Sub-pathway: 5-amino-1-(5-phospho-D-ribosyl)imidazole from N(2)-formyl-N(1)-(5-phospho-D-ribosyl)glycinamide
Step 1 of 2: phosphoribosylformylglycinamidine synthase (EC 6.3.5.3). Genes: purL (EV692_1303, A0A4R1KZH0)
  N(2)-formyl-N(1)-(5-phospho-beta-D-ribosyl)glycinamide + L-glutamine + ATP + H2O = 2-formamido-N(1)-(5-O-phospho-beta-D-ribosyl)acetamidine + L-glutamate + ADP + phosphate + H(+) [RHEA:17129]
Step 2 of 2: phosphoribosylformylglycinamidine cyclo-ligase (EC 6.3.3.1). Genes: purM (EV692_1233, A0A4V2PUC3)
  2-formamido-N(1)-(5-O-phospho-beta-D-ribosyl)acetamidine + ATP = 5-amino-1-(5-phospho-beta-D-ribosyl)imidazole + ADP + phosphate + H(+) [RHEA:23032]

Sub-pathway: 5-amino-1-(5-phospho-D-ribosyl)imidazole-4-carboxylate from 5-amino-1-(5-phospho-D-ribosyl)imidazole (N5-CAIR route)
Step 1 of 2: 5-(carboxyamino)imidazole ribonucleotide synthase (EC 6.3.4.18). Genes: purK (EV692_1932, A0A4R1KVE3)
  5-amino-1-(5-phospho-beta-D-ribosyl)imidazole + hydrogencarbonate + ATP = 5-carboxyamino-1-(5-phospho-D-ribosyl)imidazole + ADP + phosphate + 2 H(+) [RHEA:19317]
Step 2 of 2: 5-(carboxyamino)imidazole ribonucleotide mutase (EC 5.4.99.18). Genes: purE (EV692_1933, A0A4R1KUG6)
  5-carboxyamino-1-(5-phospho-D-ribosyl)imidazole + H(+) = 5-amino-1-(5-phospho-D-ribosyl)imidazole-4-carboxylate [RHEA:13193]

Sub-pathway: 5-amino-1-(5-phospho-D-ribosyl)imidazole-4-carboxamide from 5-amino-1-(5-phospho-D-ribosyl)imidazole-4-carboxylate
Step 1 of 2: phosphoribosylaminoimidazolesuccinocarboxamide synthase (EC 6.3.2.6). Genes: purC (EV692_1657, A0A4R1KUK7)
  5-amino-1-(5-phospho-D-ribosyl)imidazole-4-carboxylate + L-aspartate + ATP = (2S)-2-[5-amino-1-(5-phospho-beta-D-ribosyl)imidazole-4-carboxamido]succinate + ADP + phosphate + 2 H(+) [RHEA:22628]
Step 2 of 2: adenylosuccinate lyase (EC 4.3.2.2). Genes: EV692_2107 (A0A4R1KQA4)
  N(6)-(1,2-dicarboxyethyl)-AMP = fumarate + AMP [RHEA:16853]
  (2S)-2-[5-amino-1-(5-phospho-beta-D-ribosyl)imidazole-4-carboxamido]succinate = 5-amino-1-(5-phospho-beta-D-ribosyl)imidazole-4-carboxamide + fumarate [RHEA:23920]

Sub-pathway: formate from 10-formyl-5,6,7,8-tetrahydrofolate
Step 1 of 1: formyltetrahydrofolate deformylase (EC 3.5.1.10). Genes: purU (EV692_1825, A0A4R1KSS9)
  (6R)-10-formyltetrahydrofolate + H2O = (6S)-5,6,7,8-tetrahydrofolate + formate + H(+) [RHEA:19833]
